Fatty Acid Degradation in unclassified Muribaculaceae (metagenomic species pangenome msp_1836)
Subsystem of Gut microbiome atlas model msp_1836, a genome-scale metabolic model of unclassified Muribaculaceae (metagenomic species pangenome msp_1836). It holds 8 reactions.
The model file names no subsystems; reactions are grouped by the subsystem or pathway that their identifiers have in BiGG, VMH, KEGG or MetaCyc, so a group may be only a fragment of its pathway.

reaction | equation | compartment | EC | gene rule | PMID
Butanoyl-CoA:oxygen 2-oxidoreductase | Crotonyl-CoA + FADH2 → FAD + Butyryl-CoA | cytosol | 1.3.3.6, 1.3.99.2, 1.3.99.3, 1.3.99.- | - | -
Palmitoyl-CoA:oxygen 2-oxidoreductase | FADH2 + (2E)-Hexadecenoyl-CoA → FAD + Palmitoyl-CoA | cytosol | 1.3.3.6, 1.3.99.3, 1.3.99.13, 1.3.99.- | - | -
Octanoyl-CoA:oxygen 2-oxidoreductase | FADH2 + (2E)-Octenoyl-CoA → FAD + Octanoyl-CoA | cytosol | 1.3.3.6, 1.3.99.3, 1.3.99.13, 1.3.99.- | - | -
Lauroyl-CoA:(acceptor) 2,3-oxidoreductase | FADH2 + (2E)-Dodecenoyl-CoA → FAD + Lauroyl-CoA | cytosol | 1.3.3.6, 1.3.99.3, 1.3.99.13, 1.3.99.- | - | -
Tetradecanoyl-CoA:(acceptor) 2,3-oxidoreductase | FADH2 + (2E)-Tetradecenoyl-CoA → FAD + Myristoyl-CoA | cytosol | 1.3.3.6, 1.3.99.3, 1.3.99.13, 1.3.99.- | - | -
Hexanoyl-CoA:(acceptor) 2,3-oxidoreductase | FADH2 + (2E)-Hexenoyl-CoA → FAD + Hexanoyl-CoA | cytosol | 1.3.3.6, 1.3.99.2, 1.3.99.3, 1.3.99.13, 1.3.99.- | - | -
Decanoyl-CoA:(acceptor) 2,3-oxidoreductase | FADH2 + (2E)-Decenoyl-CoA → FAD + Decanoyl-CoA | cytosol | 1.3.3.6, 1.3.99.3, 1.3.99.13, 1.3.99.- | - | -
Rubredoxin:NAD+ oxidoreductase | NAD + Reduced rubredoxin ⇌ NADH + H+ + Oxidized rubredoxin | cytosol | 1.18.1.1, 1.18.1.4 | - | -